Organism: Setaria italica
Source: MapMan bin assignment (PLAZA 5.0)

Genes assigned to this bin (3):
- Seita.3G330100
- Seita.2G112000
- Seita.3G173600

MapMan bin: Protein biosynthesis > ribosome biogenesis > large ribosomal subunit (LSU) > LSU proteome > component RPL8
Identifier: 17.1.2.1.7
Parent bin: Protein biosynthesis > ribosome biogenesis > large ribosomal subunit (LSU) > LSU proteome
